Porphyrin metabolism - Dactylosporangium roseum
KEGG pathway dros00860
Organism: Dactylosporangium roseum (Prokaryotes > Bacteria > Actinomycetota > Dactylosporangium)
Derived from the reference map by orthology, which does not show that the pathway is active here.
Only part of this genome's gene assignments is listed here.
Class: Metabolism > Metabolism of cofactors and vitamins

## Heme biosynthesis, plants and bacteria, glutamate => heme (module M00121, complete in this genome)
Step 1: L-Glutamate => L-Glutamyl-tRNA(Glu). Reaction R05578.
Step 2: L-Glutamyl-tRNA(Glu) => (S)-4-Amino-5-oxopentanoate. Reaction R04109.
Step 3: (S)-4-Amino-5-oxopentanoate => 5-Aminolevulinate. Reaction R02272.
Step 4: 5-Aminolevulinate => Porphobilinogen. 2 5-Aminolevulinate <=> Porphobilinogen + 2 H2O (R00036, EC 4.2.1.24). Catalysed by porphobilinogen synthase: hemB (Drose_03265).
Step 5: Porphobilinogen => Hydroxymethylbilane. 4 Porphobilinogen + H2O <=> Hydroxymethylbilane + 4 Ammonia (R00084, EC 2.5.1.61). Catalysed by hydroxymethylbilane synthase: hemC (Drose_03255).
Step 6: Hydroxymethylbilane => Uroporphyrinogen III. Hydroxymethylbilane <=> Uroporphyrinogen III + H2O (R03165, EC 4.2.1.75). Catalysed by uroporphyrinogen III methyltransferase / synthase: Drose_03260.
Step 7: Uroporphyrinogen III => Coproporphyrinogen III. Uroporphyrinogen III <=> Coproporphyrinogen III + 4 CO2 (R03197, EC 4.1.1.37). Catalysed by uroporphyrinogen decarboxylase: hemE (Drose_08995).
Step 8: Coproporphyrinogen III => Protoporphyrinogen IX. Reaction R03220 or R06895.
Step 9: Protoporphyrinogen IX => Protoporphyrin. Protoporphyrinogen IX + 3 Oxygen <=> Protoporphyrin + 3 Hydrogen peroxide (R03222, EC 1.3.3.4). Catalysed by protoporphyrinogen/coproporphyrinogen III oxidase: hemG (Drose_09010).
Step 10: Protoporphyrin => Heme. Reaction R00310.

## Cobalamin biosynthesis, aerobic, uroporphyrinogen III => precorrin 2 => cobyrinate a,c-diamide (module M00925, partly present)
Step 1: Uroporphyrinogen III => Precorrin 2. 2 S-Adenosyl-L-methionine + Uroporphyrinogen III <=> 2 S-Adenosyl-L-homocysteine + Precorrin 2 (R03194, EC 2.1.1.107). Catalysed by uroporphyrin-III C-methyltransferase / precorrin-2 dehydrogenase / sirohydrochlorin ferrochelatase: cobA (Drose_31320); uroporphyrinogen III methyltransferase / synthase: Drose_03260.
Step 2: Precorrin 2 => Precorrin 3A. S-Adenosyl-L-methionine + Precorrin 2 <=> S-Adenosyl-L-homocysteine + Precorrin 3A + H+ (R03948, EC 2.1.1.130). Catalysed by precorrin-2 C20-methyltransferase / precorrin-3B C17-methyltransferase: Drose_11640.
Step 3: Precorrin 3A => Precorrin 3B. Reaction R05217.
Step 4: Precorrin 3B => Precorrin 4. S-Adenosyl-L-methionine + Precorrin 3B <=> S-Adenosyl-L-homocysteine + Precorrin 4 (R05180, EC 2.1.1.131). Catalysed by precorrin-2 C20-methyltransferase / precorrin-3B C17-methyltransferase: Drose_11640.
Step 5: Precorrin 4 => Precorrin 5. S-Adenosyl-L-methionine + Precorrin 4 <=> S-Adenosyl-L-homocysteine + Precorrin 5 (R05181, EC 2.1.1.133). Catalysed by precorrin-4/cobalt-precorrin-4 C11-methyltransferase: cobM (Drose_11610).
Step 6: Precorrin 5 => Precorrin 6X. Precorrin 6X + Acetate + S-Adenosyl-L-homocysteine <=> Precorrin 5 + S-Adenosyl-L-methionine + H2O (R05219, EC 2.1.1.152). Catalysed by precorrin-6A synthase: cobF (Drose_31075).
Step 7: Precorrin 6X => Precorrin 6Y. Reaction R05150.
Step 8: Precorrin 6Y => Precorrin 8X. 2 S-Adenosyl-L-methionine + Precorrin 6Y <=> 2 S-Adenosyl-L-homocysteine + Precorrin 8X + CO2 (R05149, EC 2.1.1.132). Catalysed by precorrin-6B C5,15-methyltransferase / cobalt-precorrin-6B C5,C15-methyltransferase: cbiE (Drose_11605).
Step 9: Precorrin 8X => Hydrogenobyrinate. Reaction R05177.
Step 10: Hydrogenobyrinate => Hydrogenobyrinate a,c diamide. Reaction R05224.
Step 11: Hydrogenobyrinate a,c diamide => Cob(II)yrinate a,c diamide. Hydrogenobyrinate a,c diamide + Cobalt ion + ATP + H2O <=> Cob(II)yrinate a,c diamide + Orthophosphate + ADP + H+ (R05227, EC 6.6.1.2). Catalysed by cobaltochelatase CobN: cobN (Drose_11655).

## Siroheme biosynthesis, glutamyl-tRNA => siroheme (module M00846, partly present)
Step 1: L-Glutamyl-tRNA(Glu) => (S)-4-Amino-5-oxopentanoate. Reaction R04109.
Step 2: (S)-4-Amino-5-oxopentanoate => 5-Aminolevulinate. Reaction R02272.
Step 3: 5-Aminolevulinate => Porphobilinogen. Reaction R00036 (hemB), as in step 4 of module M00121.
Step 4: Porphobilinogen => Hydroxymethylbilane. Reaction R00084 (hemC), as in step 5 of module M00121.
Step 5: Hydroxymethylbilane => Uroporphyrinogen III. Reaction R03165 (Drose_03260), as in step 6 of module M00121.
Step 6: Uroporphyrinogen III => Precorrin 2. Reaction R03194 (cobA, Drose_03260), as in step 1 of module M00925.
Step 7: Precorrin 2 => Sirohydrochlorin. Precorrin 2 + NAD+ <=> Sirohydrochlorin + NADH + H+ (R03947, EC 1.3.1.76). Catalysed by uroporphyrin-III C-methyltransferase / precorrin-2 dehydrogenase / sirohydrochlorin ferrochelatase: cobA.
Step 8: Sirohydrochlorin => Siroheme. Siroheme + 2 H+ <=> Fe2+ + Sirohydrochlorin (R02864, EC 4.99.1.4). Catalysed by uroporphyrin-III C-methyltransferase / precorrin-2 dehydrogenase / sirohydrochlorin ferrochelatase: cobA.

## Further reactions
Cobalt-sirohydrochlorin => Cobalt-factor III. Cobalt-sirohydrochlorin + S-Adenosyl-L-methionine <=> Cobalt-factor III + S-Adenosyl-L-homocysteine (R05808, EC 2.1.1.151). Catalysed by precorrin-2 C20-methyltransferase / precorrin-3B C17-methyltransferase: Drose_11640.
Cobalt-precorrin 4 => Cobalt-precorrin 5A. Cobalt-precorrin 4 + S-Adenosyl-L-methionine <=> Cobalt-precorrin 5A + S-Adenosyl-L-homocysteine (R05810, EC 2.1.1.271). Catalysed by precorrin-4/cobalt-precorrin-4 C11-methyltransferase: cobM.
Cobalt-dihydro-precorrin 6 => Cobalt-precorrin 7. Cobalt-dihydro-precorrin 6 + S-Adenosyl-L-methionine <=> Cobalt-precorrin 7 + S-Adenosyl-L-homocysteine + CO2 (R07774, EC 2.1.1.196). Catalysed by precorrin-6B C5,15-methyltransferase / cobalt-precorrin-6B C5,C15-methyltransferase: cbiE.
Cobalt-precorrin 7 => Cobalt-precorrin 8. Cobalt-precorrin 7 + S-Adenosyl-L-methionine <=> Cobalt-precorrin 8 + S-Adenosyl-L-homocysteine (R07775, EC 2.1.1.289). Catalysed by precorrin-6B C5,15-methyltransferase / cobalt-precorrin-6B C5,C15-methyltransferase: cbiE.
Cob(II)yrinate a,c diamide => Adenosyl cobyrinate a,c diamide. 2 ATP + 2 Cob(II)yrinate a,c diamide + [Reduced NADPH---hemoprotein reductase] <=> 2 Triphosphate + 2 Adenosyl cobyrinate a,c diamide + [Oxidized NADPH---hemoprotein reductase] (R12184, EC 2.5.1.17). Catalysed by cob(I)alamin adenosyltransferase: cobO (Drose_11595).
Adenosine-GDP-cobinamide + alpha-Ribazole => Cobamide coenzyme. Cobamide coenzyme + GMP <=> Adenosine-GDP-cobinamide + alpha-Ribazole (R05223, EC 2.7.8.26). Catalysed by adenosylcobinamide-GDP ribazoletransferase: Drose_30015.
Coproporphyrinogen III => Coproporphyrin III. Coproporphyrinogen III + 3 Oxygen <=> Coproporphyrin III + 3 Hydrogen peroxide (R04178, EC 1.3.3.15). Catalysed by protoporphyrinogen/coproporphyrinogen III oxidase: hemG.
Cob(I)yrinate a,c diamide => Adenosyl cobyrinate a,c diamide. Cob(I)yrinate a,c diamide + ATP <=> Adenosyl cobyrinate a,c diamide + Triphosphate (R05220, EC 2.5.1.17). Catalysed by cob(I)alamin adenosyltransferase: cobO.
Uroporphyrinogen I => Coproporphyrinogen I. Uroporphyrinogen I <=> Coproporphyrinogen I + 4 CO2 (R04972, EC 4.1.1.37). Catalysed by uroporphyrinogen decarboxylase: hemE.
Fe2+ => Fe3+. Oxygen + 4 Fe2+ + 4 H+ <=> 4 Fe3+ + 2 H2O (R00078, EC 1.16.3.1). Catalysed by bacterioferritin: bfr (Drose_02395).
Cob(I)alamin => Cobamide coenzyme. ATP + Cob(I)alamin <=> Triphosphate + Cobamide coenzyme (R01492, EC 2.5.1.17). Catalysed by cob(I)alamin adenosyltransferase: cobO.
Cobinamide => Adenosyl cobinamide. ATP + Cobinamide <=> Triphosphate + Adenosyl cobinamide (R07268, EC 2.5.1.17). Catalysed by cob(I)alamin adenosyltransferase: cobO.

## Modules complete in this genome
Heme biosynthesis, plants and bacteria, glutamate => heme (M00121)
